A KEGG organism pathway
Organism: Pyrus communis (pear) (Eukaryotes > Plants > Eudicots > Rose family)
Genes are placed on KEGG's reference pathway by orthology. The organism may not use every step.
Only part of this genome's gene assignments is listed here.

Interactions and regulation (reference wiring, genes placed by orthology)
Key: -> activation, -| inhibition, => induced expression, =| repressed expression, --- binding, -+- dissociation, ..> indirect effect, -/- lost interaction, ... state change.
137720843 [RAB5A]/137735499 [RAB5A] --- SETH5 group (SETH5, VCL1, 137727652 [VPS3], 137707556 [VPS18])
S-Adenosyl-L-methionine -> 137722701 [DNMT3]/137744853 [DNMT3]
137744599 [PQLC2] ... L-Arginine

Genes
137707570: cytochrome b-c1 complex subunit Rieske-4, mitochondrial-like [K00411; EC 7.1.1.8]
137737291: cytochrome b-c1 complex subunit Rieske-4, mitochondrial-like [K00411; EC 7.1.1.8]
ATMPK13 (137742267): mitogen-activated protein kinase homolog NTF6 isoform X1 [K04371; EC 2.7.11.24]
137728955: rac-like GTP-binding protein ARAC3 [K04392]
137729571: rac-like GTP-binding protein RAC1 [K04392]
137725863: sphingosine kinase [K04718; EC 2.7.1.91]
137720843: ras-related protein RABF1-like [K07887]
137735499: ras-related protein RABF1 [K07887]
137722701: PWWP domain-containing protein 1-like [K17398; EC 2.1.1.37]
137744853: PWWP domain-containing protein 1-like [K17398; EC 2.1.1.37]
137727652: vacuolar sorting protein 3-like [K20177]
SETH5 (137733966): vacuolar protein sorting-associated protein 8 [K20178]
VCL1 (137707824): vacuolar protein sorting-associated protein 16 [K20180]
137707556: vacuolar protein sorting-associated protein 18 [K20181]
137744599: vacuolar arginine/histidine antiporter stm1-like [K23678]

Name of this pathway: Efferocytosis - Pyrus communis (pear)
KEGG pathway pcox04148
Class: Cellular Processes > Transport and catabolism
